Photosynthesis > calvin cycle > ribose 5-phosphate isomerase
Setaria italica, MapMan bin assignment (PLAZA 5.0)

Identifier: 1.2.9
Parent bin: Photosynthesis > calvin cycle

Genes assigned to this bin (1):
- Seita.2G051000
